Pathway: Glutathione metabolism - Vairimorpha necatrix
KEGG pathway vnx00480
Organism: Vairimorpha necatrix (Eukaryotes > Fungi > Fungi incertae sedis > Microsporidia)
Genes are placed on KEGG's reference pathway by orthology. The organism may not use every step.
Only part of this genome's gene assignments is listed here.
Class: Metabolism > Metabolism of other amino acids

Reactions
gamma-L-Glutamyl-L-cysteine => Glutathione. ATP + gamma-L-Glutamyl-L-cysteine + Glycine <=> ADP + Orthophosphate + Glutathione (R00497, EC 6.3.2.3). Catalysed by glutathione synthase: VNE69_02148.
Glutathione => Glutathione disulfide. Hydrogen peroxide + 2 Glutathione <=> Glutathione disulfide + 2 H2O (R00274, EC 1.11.1.9). Catalysed by glutathione peroxidase: VNE69_06070.
Cys-Gly => Glycine + L-Cysteine. Cys-Gly + H2O <=> L-Cysteine + Glycine (R00899, EC 3.4.11.1). Catalysed by cytosol aminopeptidase: VNE69_08071.
R-S-Cysteinylglycine => S-Substituted L-cysteine + Glycine. R-S-Cysteinylglycine + H2O <=> S-Substituted L-cysteine + Glycine (R04951, EC 3.4.11.1). Catalysed by cytosol aminopeptidase: VNE69_08071.
